# Protein biosynthesis > organelle machinery > plastidial ribosome > plastidial ribosome-associated proteins > ribosome biogenesis factor (PAC)

Organism: Arabidopsis thaliana
Source: MapMan bin assignment (PLAZA 5.0)

Genes assigned to this bin (1):
- PAC (pale cress protein (PAC))

Identifier: 17.7.2.3.2
Parent bin: Protein biosynthesis > organelle machinery > plastidial ribosome > plastidial ribosome-associated proteins
